DUMP biosynthesis in Paenibacillus selenitireducens

Class: Pyrimidine metabolism. Proteins placed by automatic annotation (unreviewed entries).

Sub-pathway: dUMP from dCTP (dUTP route)
Step 2 of 2: dUTP diphosphatase (EC 3.6.1.23). Genes: dut (BVG16_14470, A0A1T2XD92)
  dUTP + H2O = dUMP + diphosphate + H(+) [RHEA:10248]
